phosphatidylcholine biosynthesis III

Organism: Lactuca sativa
Source: LettuceCyc enzyme list, placed on PMN pathways by enzyme name (computationally predicted pathway/genome database)

Reaction steps:
1. S-adenosyl-L-methionine + O-phosphoethanolamine => H+ + S-adenosyl-L-homocysteine + N-methylethanolamine phosphate (EC 2.1.1.103; 2.1.1.103-RXN)
   enzyme: phosphoethanolamine N-methyltransferase, encoded by LSAT_1_V5_GN_2_11881, LSAT_1_V5_GN_5_158820, LSAT_1_V5_GN_7_5621, LSAT_1_V5_GN_3_117520, LSAT_1_V5_GN_8_82881, LSAT_1_V5_GN_8_14860, LSAT_1_V5_GN_4_184401
2. H+ + N-methylethanolamine phosphate + CTP => CDP-N-methylethanolamine + diphosphate (EC 2.7.7.57; 2.7.7.57-RXN)
   no enzyme is linked to this step in the database
3. CDP-N-methylethanolamine + a 1,2-diacyl-sn-glycerol => a phosphatidyl-N-methylethanolamine + CMP + H+ (EC 2.7.8; RXN4FS-1)
   no enzyme is linked to this step in the database
4. S-adenosyl-L-methionine + a phosphatidyl-N-methylethanolamine => a phosphatidyl-N-dimethylethanolamine + H+ + S-adenosyl-L-homocysteine (EC 2.1.1.71; 2.1.1.71-RXN)
   enzyme: phosphatidyl-N-methylethanolamine N-methyltransferase, encoded by LSAT_1_V5_GN_5_8261, LSAT_1_V5_GN_3_52040
5. S-adenosyl-L-methionine + a phosphatidyl-N-dimethylethanolamine => a phosphatidylcholine + S-adenosyl-L-homocysteine + H+ (EC 2.1.1.71; RXN4FS-2)
   no enzyme is linked to this step in the database

Genes (9): LSAT_1_V5_GN_2_11881, LSAT_1_V5_GN_5_158820, LSAT_1_V5_GN_7_5621, LSAT_1_V5_GN_3_117520, LSAT_1_V5_GN_8_82881, LSAT_1_V5_GN_8_14860, LSAT_1_V5_GN_4_184401, LSAT_1_V5_GN_5_8261, LSAT_1_V5_GN_3_52040

Identifier: PWY4FS-3
Pathway class: Phosphatidylcholine Biosynthesis
Evidence in the reference record: experimental
References: PMID 16666464, 16666397, 7998981

Summary (from the reference record of this pathway):
Phosphatidylcholine is one of the major constituents of membrane phospholipids (see superpathway of phospholipid biosynthesis II (plants)). The phosphatidylcholine biosynthetic pathways vary among different organisms. There are at least four alternative routes have been reported in plants. Two additional routes were reported in animals[PMID 438165] and bacteria[PMID 10858449]. 1) The Kennedy pathway (phosphatidylcholine biosynthesis I) depends on choline kinase and on the availability of choline. 2) The second pathway (phosphatidylcholine biosynthesis II) depends on three consecutive N-methylation steps that are carried out on phospho-bases, phosphoethanolamine, phospho-N-methylethanolamine, and phospho-N-dimethylethanolamine. 3) The third pathway (depicted here) depends on an initial N-methylation with phospho-base phosphoethanolamine, and followed by two downstream N-methylations on phosphatidyl-bases, phosphatidyl-N-methylethanolamine and phosphatidyl-N-dimethylethanolamine. In plants, phosphatidyl-N-methylethanolamine is believed to be derived from CDP-methylethanolamine, whereas in animals, it is a direct methylation product from phosphatidylethanolamine[PMID 438165]. 4) The forth pathway (phosphatidylcholine biosynthesis IV) depends on two N-methylations with phospho-base phosphoethanolamine and phospho-N-methylethanolamine, followed by a downstream N-methylation on phosphatidyl-base phosphatidyl-N-dimethylethanolamine. Radio tracer experiments with crude cell extracts suggested such a pathway in soybean and carrot [PMID 16666464].
